UDP-N-acetyl-alpha-D-glucosamine biosynthesis in Rhizobium sophorae

Class: Nucleotide-sugar biosynthesis. Proteins placed by automatic annotation (unreviewed entries).

Sub-pathway: UDP-N-acetyl-alpha-D-glucosamine from N-acetyl-alpha-D-glucosamine 1-phosphate
Step 1 of 1: UDP-N-acetylglucosamine diphosphorylase (EC 2.7.7.23); glucosamine-1-phosphate N-acetyltransferase (EC 2.3.1.157). Genes: glmU (G9X64_22410, A0A7Y3S8R2)
  N-acetyl-alpha-D-glucosamine 1-phosphate + UTP + H(+) = UDP-N-acetyl-alpha-D-glucosamine + diphosphate [RHEA:13509]
  alpha-D-glucosamine 1-phosphate + acetyl-CoA = N-acetyl-alpha-D-glucosamine 1-phosphate + CoA + H(+) [RHEA:13725]
